Organism: Salvia bowleyana
Source: MapMan bin assignment (PLAZA 5.0)

Genes assigned to this bin (2):
- SalBow5G3784
- SalBow7G4199

MapMan bin: Chromatin organisation > DNA methylation > RNA-independent DNA methylation > ASI1-AIPP1-EDM2 chromatin silencing regulator complex > component AIPP1/EDM3
Identifier: 12.5.2.5.2
Parent bin: Chromatin organisation > DNA methylation > RNA-independent DNA methylation > ASI1-AIPP1-EDM2 chromatin silencing regulator complex
